Chromatin organisation > post-translational histone modification > histone methylation > lysine methylation > class-I histone methyltransferase activities > PRC2 histone methylation complex > associated protein factors > PRC2-recruiting factor (TRB)
Glycine max, MapMan bin assignment (MapMan store resource 533)

Identifier: 12.3.1.1.2.1.2.1
Parent bin: Chromatin organisation > post-translational histone modification > histone methylation > lysine methylation > class-I histone methyltransferase activities > PRC2 histone methylation complex > associated protein factors

Genes assigned to this bin (6):
LOC100779583 LOC100780698 LOC100796539 LOC778165 MYB55 MYB85
